Organism: Lunatimonas lonarensis. Proteins placed by automatic annotation (unreviewed entries).

Sub-pathway: L-valine from pyruvate
Step 1 of 4: acetolactate synthase (EC 2.2.1.6). Genes: ADIS_2267 (R7ZSX9), ADIS_2268 (R7ZT27)
  2 pyruvate + H(+) = (2S)-2-acetolactate + CO2 [RHEA:25249]
Step 3 of 4: dihydroxy-acid dehydratase (EC 4.2.1.9). Genes: ilvD (ADIS_2269, R7ZT72)
  (2R)-2,3-dihydroxy-3-methylbutanoate = 3-methyl-2-oxobutanoate + H2O [RHEA:24809]
  (2R,3R)-2,3-dihydroxy-3-methylpentanoate = (S)-3-methyl-2-oxopentanoate + H2O [RHEA:27694]
Step 4 of 4: branched-chain-amino-acid transaminase (EC 2.6.1.42). Genes: ADIS_0082 (R7ZZ69)
  L-leucine + 2-oxoglutarate = 4-methyl-2-oxopentanoate + L-glutamate [RHEA:18321]
  L-valine + 2-oxoglutarate = 3-methyl-2-oxobutanoate + L-glutamate [RHEA:24813]
  L-isoleucine + 2-oxoglutarate = (S)-3-methyl-2-oxopentanoate + L-glutamate [RHEA:24801]

Not placed at a step:
Other members. Genes: ADIS_2266 (R7ZSR3)

Pathway: L-valine biosynthesis (amino-acid biosynthesis) in Lunatimonas lonarensis.
